CXXC1: predicted functional interactions
Reactome functional interaction network. Organism: Homo sapiens.

- CXXC1 has a predicted functional interaction (classifier score) with DNMT1 (0.89), EP300 (0.92), H2AC4 (0.89), H4C1 (0.89), HCFC2 (0.88), ING5 (0.89), KANSL1 (0.88), KANSL2 (0.88), KANSL3 (0.88), KAT2A (0.91), KAT8 (0.89), KDM5A (0.88), KDM5B (0.88), KDM6A (0.92), KMT2A (0.91), KMT2B (0.98), KMT2C (0.98), KMT2D (0.95), MEN1 (0.93), NCOA6 (0.89), NSD1 (0.90), OGT (0.88), PRMT2 (0.89), TADA3 (0.96), YEATS4 (0.92).